A KEGG organism pathway
Organism: Stenotrophomonas aracearum (Prokaryotes > Bacteria > other Gammaproteobacteria > Stenotrophomonas)
Projected from a reference pathway through KEGG orthologs, so not all of it need apply to this organism.
Only part of this genome's gene assignments is listed here.

Reaction sequence 1 (genes listed for only part of it):
Step 1: Palmitoyl-CoA => trans-Hexadec-2-enoyl-CoA. Palmitoyl-CoA + FAD <=> trans-Hexadec-2-enoyl-CoA + FADH2 (R01279, EC 1.3.99.-). Catalysed by acyl-CoA dehydrogenase: PDM28_14360.
Step 2: trans-Hexadec-2-enoyl-CoA <=> (S)-3-Hydroxyhexadecanoyl-CoA. (S)-3-Hydroxyhexadecanoyl-CoA <=> trans-Hexadec-2-enoyl-CoA + H2O (R04738, EC 4.2.1.17). Catalysed by 3-hydroxyacyl-CoA dehydrogenase / enoyl-CoA hydratase / 3-hydroxybutyryl-CoA epimerase: PDM28_13970.
Step 3: (S)-3-Hydroxyhexadecanoyl-CoA <=> 3-Oxopalmitoyl-CoA. (S)-3-Hydroxyhexadecanoyl-CoA + NAD+ <=> 3-Oxopalmitoyl-CoA + NADH + H+ (R04737, EC 1.1.1.35). Catalysed by 3-hydroxyacyl-CoA dehydrogenase / enoyl-CoA hydratase / 3-hydroxybutyryl-CoA epimerase: PDM28_13970.
Step 4: 3-Oxopalmitoyl-CoA <=> Tetradecanoyl-CoA + Acetyl-CoA. Reaction R03991.
Step 5: Tetradecanoyl-CoA => trans-Tetradec-2-enoyl-CoA. Tetradecanoyl-CoA + FAD <=> trans-Tetradec-2-enoyl-CoA + FADH2 (R03990, EC 1.3.99.-). Catalysed by acyl-CoA dehydrogenase: PDM28_14360.
Step 6: trans-Tetradec-2-enoyl-CoA <=> (S)-3-Hydroxytetradecanoyl-CoA. (S)-3-Hydroxytetradecanoyl-CoA <=> trans-Tetradec-2-enoyl-CoA + H2O (R04740, EC 4.2.1.17). Catalysed by 3-hydroxyacyl-CoA dehydrogenase / enoyl-CoA hydratase / 3-hydroxybutyryl-CoA epimerase: PDM28_13970.
Step 7: (S)-3-Hydroxytetradecanoyl-CoA <=> 3-Oxotetradecanoyl-CoA. (S)-3-Hydroxytetradecanoyl-CoA + NAD+ <=> 3-Oxotetradecanoyl-CoA + NADH (R04739, EC 1.1.1.35). Catalysed by 3-hydroxyacyl-CoA dehydrogenase / enoyl-CoA hydratase / 3-hydroxybutyryl-CoA epimerase: PDM28_13970.
Step 8: 3-Oxotetradecanoyl-CoA <=> Lauroyl-CoA + Acetyl-CoA. Reaction R03858.
Step 9: Lauroyl-CoA => 2-trans-Dodecenoyl-CoA. Lauroyl-CoA + FAD <=> 2-trans-Dodecenoyl-CoA + FADH2 (R03857, EC 1.3.99.-). Catalysed by acyl-CoA dehydrogenase: PDM28_14360.
Step 10: 2-trans-Dodecenoyl-CoA <=> (S)-3-Hydroxydodecanoyl-CoA. (S)-3-Hydroxydodecanoyl-CoA <=> 2-trans-Dodecenoyl-CoA + H2O (R04170, EC 4.2.1.17). Catalysed by 3-hydroxyacyl-CoA dehydrogenase / enoyl-CoA hydratase / 3-hydroxybutyryl-CoA epimerase: PDM28_13970.
Step 11: (S)-3-Hydroxydodecanoyl-CoA <=> 3-Oxododecanoyl-CoA. (S)-3-Hydroxydodecanoyl-CoA + NAD+ <=> 3-Oxododecanoyl-CoA + NADH + H+ (R04741, EC 1.1.1.35). Catalysed by 3-hydroxyacyl-CoA dehydrogenase / enoyl-CoA hydratase / 3-hydroxybutyryl-CoA epimerase: PDM28_13970.
Step 12: 3-Oxododecanoyl-CoA <=> Decanoyl-CoA + Acetyl-CoA. Reaction R04742.
Step 13: Decanoyl-CoA => trans-Dec-2-enoyl-CoA. Decanoyl-CoA + FAD <=> trans-Dec-2-enoyl-CoA + FADH2 (R04754, EC 1.3.99.-). Catalysed by acyl-CoA dehydrogenase: PDM28_14360.
Step 14: trans-Dec-2-enoyl-CoA <=> (S)-Hydroxydecanoyl-CoA. (S)-Hydroxydecanoyl-CoA <=> trans-Dec-2-enoyl-CoA + H2O (R04744, EC 4.2.1.17). Catalysed by 3-hydroxyacyl-CoA dehydrogenase / enoyl-CoA hydratase / 3-hydroxybutyryl-CoA epimerase: PDM28_13970.
Step 15: (S)-Hydroxydecanoyl-CoA <=> 3-Oxodecanoyl-CoA. Reaction R04743.
Step 16: 3-Oxodecanoyl-CoA <=> Octanoyl-CoA + Acetyl-CoA. Reaction R03778.
Step 17: Octanoyl-CoA => trans-Oct-2-enoyl-CoA. Octanoyl-CoA + FAD <=> trans-Oct-2-enoyl-CoA + FADH2 (R03777, EC 1.3.99.-). Catalysed by acyl-CoA dehydrogenase: PDM28_14360.
Step 18: trans-Oct-2-enoyl-CoA <=> (S)-3-Hydroxyoctanoyl-CoA. (S)-3-Hydroxyoctanoyl-CoA <=> trans-Oct-2-enoyl-CoA + H2O (R04746, EC 4.2.1.17). Catalysed by 3-hydroxyacyl-CoA dehydrogenase / enoyl-CoA hydratase / 3-hydroxybutyryl-CoA epimerase: PDM28_13970.
Step 19: (S)-3-Hydroxyoctanoyl-CoA <=> 3-Oxooctanoyl-CoA. (S)-3-Hydroxyoctanoyl-CoA + NAD+ <=> 3-Oxooctanoyl-CoA + NADH + H+ (R04745, EC 1.1.1.35). Catalysed by 3-hydroxyacyl-CoA dehydrogenase / enoyl-CoA hydratase / 3-hydroxybutyryl-CoA epimerase: PDM28_13970.
Step 20: 3-Oxooctanoyl-CoA <=> Hexanoyl-CoA + Acetyl-CoA. Reaction R04747.
Step 21: Hexanoyl-CoA => trans-Hex-2-enoyl-CoA. Hexanoyl-CoA + FAD <=> trans-Hex-2-enoyl-CoA + FADH2 (R04751, EC 1.3.99.-). Catalysed by acyl-CoA dehydrogenase: PDM28_14360.
Step 22: trans-Hex-2-enoyl-CoA <=> (S)-Hydroxyhexanoyl-CoA. (S)-Hydroxyhexanoyl-CoA <=> trans-Hex-2-enoyl-CoA + H2O (R04749, EC 4.2.1.17). Catalysed by 3-hydroxyacyl-CoA dehydrogenase / enoyl-CoA hydratase / 3-hydroxybutyryl-CoA epimerase: PDM28_13970.
Step 23: (S)-Hydroxyhexanoyl-CoA <=> 3-Oxohexanoyl-CoA. (S)-Hydroxyhexanoyl-CoA + NAD+ <=> 3-Oxohexanoyl-CoA + NADH + H+ (R04748, EC 1.1.1.35). Catalysed by 3-hydroxyacyl-CoA dehydrogenase / enoyl-CoA hydratase / 3-hydroxybutyryl-CoA epimerase: PDM28_13970.
Step 24: 3-Oxohexanoyl-CoA <=> Butanoyl-CoA + Acetyl-CoA. Reaction R01177.
Step 25: Butanoyl-CoA => Crotonoyl-CoA. Butanoyl-CoA + FAD <=> FADH2 + Crotonoyl-CoA (R01175, EC 1.3.99.-). Catalysed by acyl-CoA dehydrogenase: PDM28_14360.
Step 26: Crotonoyl-CoA <=> (S)-3-Hydroxybutanoyl-CoA. (S)-3-Hydroxybutanoyl-CoA <=> Crotonoyl-CoA + H2O (R03026, EC 4.2.1.17). Catalysed by 3-hydroxyacyl-CoA dehydrogenase / enoyl-CoA hydratase / 3-hydroxybutyryl-CoA epimerase: PDM28_13970.
Step 27: (S)-3-Hydroxybutanoyl-CoA <=> Acetoacetyl-CoA. (S)-3-Hydroxybutanoyl-CoA + NAD+ <=> Acetoacetyl-CoA + NADH + H+ (R01975, EC 1.1.1.35). Catalysed by 3-hydroxyacyl-CoA dehydrogenase / enoyl-CoA hydratase / 3-hydroxybutyryl-CoA epimerase: PDM28_13970.
Step 28: Acetoacetyl-CoA <=> Acetyl-CoA. Reaction R00238.

Further reactions:
  (S)-3-Hydroxybutanoyl-CoA <=> (R)-3-Hydroxybutanoyl-CoA (R03276, EC 5.1.2.3). Catalysed by 3-hydroxyacyl-CoA dehydrogenase / enoyl-CoA hydratase / 3-hydroxybutyryl-CoA epimerase: PDM28_13970.

The pathway described above: Fatty acid degradation - Stenotrophomonas aracearum
KEGG pathway sarc00071
Class: Metabolism > Lipid metabolism

Modules complete in this genome:
  beta-Oxidation (M00087)
